Organism: Kordiimonas lacus. Proteins placed by automatic annotation (unreviewed entries).

Sub-pathway: XMP from IMP
Step 1 of 1: IMP dehydrogenase (EC 1.1.1.205). Genes: guaB (SAMN04488071_2889, A0A1G7CPL0)
  IMP + NAD(+) + H2O = XMP + NADH + H(+) [RHEA:11708]

Pathway: XMP biosynthesis via de novo pathway (purine metabolism) in Kordiimonas lacus.
